# Glutathione metabolism - Anaerococcus prevotii
KEGG pathway apr00480
Organism: Anaerococcus prevotii (Prokaryotes > Bacteria > other Bacillota > Anaerococcus)
Derived from the reference map by orthology, which does not show that the pathway is active here.
Class: Metabolism > Metabolism of other amino acids

## Reactions
L-Glutamate => gamma-L-Glutamyl-L-cysteine. ATP + L-Glutamate + L-Cysteine <=> ADP + Orthophosphate + gamma-L-Glutamyl-L-cysteine (R00894, EC 6.3.2.2). Catalysed by glutamate---cysteine ligase: Apre_0135.
Glutathione => Glutathione disulfide. Hydrogen peroxide + 2 Glutathione <=> Glutathione disulfide + 2 H2O (R00274, EC 1.11.1.9). Catalysed by glutathione peroxidase: Apre_0282.
Cys-Gly => Glycine + L-Cysteine. Cys-Gly + H2O <=> L-Cysteine + Glycine (R00899, EC 3.4.13.-). Catalysed by dipeptidase D: Apre_0316, Apre_0888.
R-S-Cysteinylglycine => S-Substituted L-cysteine + Glycine. R-S-Cysteinylglycine + H2O <=> S-Substituted L-cysteine + Glycine (R04951, EC 3.4.13.-). Catalysed by dipeptidase D: Apre_0316, Apre_0888.
